Methane metabolism - Aggregatibacter segnis
KEGG pathway aseg00680
Organism: Aggregatibacter segnis (Prokaryotes > Bacteria > other Gammaproteobacteria > Aggregatibacter)
Projected from a reference pathway through KEGG orthologs, so not all of it need apply to this organism.
Class: Metabolism > Energy metabolism

[Serine biosynthesis, glycerate-3P => serine (module M00020, complete in this genome)]
1) 3-Phospho-D-glycerate => 3-Phosphonooxypyruvate. 3-Phospho-D-glycerate + NAD+ <=> 3-Phosphonooxypyruvate + NADH + H+ (R01513, EC 1.1.1.95). Catalysed by D-3-phosphoglycerate dehydrogenase / 2-oxoglutarate reductase: serA (NCTC10977_00085).
2) 3-Phosphonooxypyruvate => O-Phospho-L-serine. O-Phospho-L-serine + 2-Oxoglutarate <=> 3-Phosphonooxypyruvate + L-Glutamate (R04173, EC 2.6.1.52). Catalysed by phosphoserine aminotransferase: serC (NCTC10977_01822).
3) O-Phospho-L-serine => L-Serine. O-Phospho-L-serine + H2O <=> L-Serine + Orthophosphate (R00582, EC 3.1.3.3). Catalysed by phosphoserine phosphatase: serB (NCTC10977_00115).

[Formaldehyde assimilation, xylulose monophosphate pathway (module M00344, partly present)]
1) Formaldehyde => Glycerone. Reaction R01440. No gene is listed for this step.
2) Glycerone => Glycerone phosphate. Reaction R01011. No gene is listed for this step.
3) Glycerone phosphate <=> D-Fructose 1,6-bisphosphate. D-Fructose 1,6-bisphosphate <=> Glycerone phosphate + D-Glyceraldehyde 3-phosphate (R01068, EC 4.1.2.13). Catalysed by fructose-bisphosphate aldolase, class II: fbaA (NCTC10977_00695).
4) D-Fructose 1,6-bisphosphate => D-Fructose 6-phosphate. D-Fructose 1,6-bisphosphate + H2O <=> D-Fructose 6-phosphate + Orthophosphate (R00762, EC 3.1.3.11). Catalysed by fructose-1,6-bisphosphatase II: glpX (NCTC10977_00451); fructose-1,6-bisphosphatase I: fbp (NCTC10977_01914).

[Further reactions]
  Glycine => L-Serine. 5,10-Methylenetetrahydrofolate + Glycine + H2O <=> Tetrahydrofolate + L-Serine (R00945, EC 2.1.2.1). Catalysed by glycine hydroxymethyltransferase: glyA (NCTC10977_01851).
  Hydroxypyruvate => D-Glycerate. D-Glycerate + NAD+ <=> Hydroxypyruvate + NADH + H+ (R01388, EC 1.1.1.29). Catalysed by glycerate dehydrogenase: NCTC10977_01296.
  2-Phospho-D-glycerate <=> Phosphoenolpyruvate. 2-Phospho-D-glycerate <=> Phosphoenolpyruvate + H2O (R00658, EC 4.2.1.11). Catalysed by enolase 1/2/3: eno (NCTC10977_00296).
  Oxaloacetate => (S)-Malate. (S)-Malate + NAD+ <=> Oxaloacetate + NADH + H+ (R00342, EC 1.1.1.37). Catalysed by malate dehydrogenase: mdh (NCTC10977_01576).
  Acetate <=> Acetyl phosphate. ATP + Acetate <=> ADP + Acetyl phosphate (R00315, EC 2.7.2.1). Catalysed by acetate kinase: ackA (NCTC10977_01311).
  Acetyl phosphate <=> Acetyl-CoA. Acetyl-CoA + Orthophosphate <=> CoA + Acetyl phosphate (R00230, EC 2.3.1.8). Catalysed by phosphate acetyltransferase: pta (NCTC10977_01310).
  (2R)-3-Sulfolactate => 3-Sulfopyruvate. (2R)-3-Sulfolactate + NAD+ <=> 3-Sulfopyruvate + NADH + H+ (R07136, EC 1.1.1.37). Catalysed by malate dehydrogenase: mdh.
  D-Fructose 6-phosphate => D-Fructose 1,6-bisphosphate. ATP + D-Fructose 6-phosphate <=> ADP + D-Fructose 1,6-bisphosphate (R00756, EC 2.7.1.11). Catalysed by 6-phosphofructokinase 1: pfkA (NCTC10977_00021).
  L-Serine => 5,10-Methylenetetrahydromethanopterin. L-Serine + 5,6,7,8-Tetrahydromethanopterin <=> 5,10-Methylenetetrahydromethanopterin + Glycine + H2O (R09099, EC 2.1.2.1). Catalysed by glycine hydroxymethyltransferase: glyA.
  2-Phospho-D-glycerate <=> 3-Phospho-D-glycerate (R01518, EC 5.4.2.11). Catalysed by 2,3-bisphosphoglycerate-dependent phosphoglycerate mutase: gpmA (NCTC10977_00552).
  Formate => CO2. Formate + NAD+ <=> H+ + CO2 + NADH (R00519, EC 1.17.1.9). Catalysed by formate dehydrogenase iron-sulfur subunit: fdnH (NCTC10977_01562); formate dehydrogenase subunit gamma: fdnI (NCTC10977_01563).

[Modules complete in this genome]
  Serine biosynthesis, glycerate-3P => serine (M00020)
